Lipoprotein biosynthesis (signal peptide cleavage) in Luteitalea pratensis

Class: Protein modification. Proteins placed by automatic annotation (unreviewed entries).

Other members. Genes: lspA (LuPra_05823, A0A143PWA1)
